Pathway: Virion - Ebolavirus, Lyssavirus and Morbillivirus - Acipenser ruthenus (sterlet)
KEGG pathway arut03265
Organism: Acipenser ruthenus (sterlet) (Eukaryotes > Animals > Fishes > other Actinopterygii)
Derived from the reference map by orthology, which does not show that the pathway is active here.
Class: Genetic Information Processing > Information processing in viruses

Genes
  117394166: tumor necrosis factor receptor superfamily member 16-like [K02583]
  117399264: tumor necrosis factor receptor superfamily member 16-like [K02583]
  117400172: tumor necrosis factor receptor superfamily member 16-like [K02583]
  117433341: tumor necrosis factor receptor superfamily member 16-like [K02583]
  117434849: tumor necrosis factor receptor superfamily member 16-like [K02583]
  117413890: acetylcholine receptor subunit alpha-like [K04803]
  117426964: acetylcholine receptor subunit alpha [K04803]
  117397176: neural cell adhesion molecule 1-like isoform X1 [K06491]
  117397411: neural cell adhesion molecule 1-like isoform X1 [K06491]
  117405817: neural cell adhesion molecule 2-like [K06491]
  zgc:152904 (117407087): neural cell adhesion molecule 2 [K06491]
  117410134: uncharacterized protein LOC117410134 isoform X1 [K06536]
  117402121: CD209 antigen-like protein C isoform X1 [K06563]
  117402127: CD209 antigen-like protein C [K06563]
  117409847: C-type lectin domain family 4 member M-like [K06563]
  117409850: C-type lectin domain family 4 member M-like [K06563]
  117425236: CD209 antigen-like protein E [K06563]
  117965584: CD209 antigen-like [K06563]
  117965615: CD209 antigen-like protein C [K06563]
  117965620: CD209 antigen-like protein C [K06563]
  117410086: nectin-4 [K06593]
  117968547: nectin-4-like [K06593]
  117394405: NPC intracellular cholesterol transporter 1-like [K12385]
  117400156: NPC intracellular cholesterol transporter 1-like [K12385]
